Pyruvate metabolism in Gardnerella lacydonensis
Subsystem of 698956.3 (emmamglass/bacterialvaginosis_interactions), a genome-scale metabolic model of Gardnerella lacydonensis. It holds 4 reactions and 4 genes.
The model file names no subsystems; reactions are grouped by the subsystem or pathway that their identifiers have in BiGG, VMH, KEGG or MetaCyc, so a group may be only a fragment of its pathway.
The model names genes by KEGG entries, such as hde:HDEF_2129. These are probably homologs, not this organism's own genes.

reaction | equation | compartment | EC | gene rule | PMID
Glyoxalase Ii | (R)-S-Lactoylglutathione + H2O <=> GSH + D-Lactate + H+ | cytosol | 3.1.2.6 | hde:HDEF_2129 | -
Pyruvate Formate Lyase | CoA + Pyruvate <=> Acetyl-CoA + Formate | cytosol | 2.3.1.54 | gvg:HMPREF0421_20633 | -
NTP:pyruvate O2-phosphotransferase | NTP + Pyruvate <=> NDP + Phosphoenolpyruvate + H+ | cytosol | 2.7.1.40 | gvg:HMPREF0421_20976 | -
Phosphoenolpyruvate Carboxylase | H2O + CO2 + Phosphoenolpyruvate <=> Phosphate + Oxaloacetate + H+ | cytosol | 4.1.1.31 | gvh:HMPREF9231_0029 | -

Genes: hde:HDEF_2129, gvg:HMPREF0421_20633, gvg:HMPREF0421_20976, gvh:HMPREF9231_0029